Coenzyme metabolism > molybdenum cofactor biosynthesis > modification > molybdopterin sulfurase (ABA3)
Amborella trichopoda, MapMan bin assignment (PLAZA 5.0)

Identifier: 7.1.4.1
Parent bin: Coenzyme metabolism > molybdenum cofactor biosynthesis > modification

Genes assigned to this bin (1):
- ATR0763G170
